Pathway: Ascorbate and aldarate metabolism - Methanolobus zinderi
KEGG pathway mzi00053
Organism: Methanolobus zinderi (Prokaryotes > Archaea > Methanobacteriota > Methanolobus)
Projected from a reference pathway through KEGG orthologs, so not all of it need apply to this organism.
Only part of this genome's gene assignments is listed here.
Class: Metabolism > Carbohydrate metabolism

Reactions
UDP-glucose => UDP-glucuronate. UDP-glucose + H2O + 2 NAD+ <=> UDP-glucuronate + 2 NADH + 2 H+ (R00286, EC 1.1.1.22). Catalysed by UDPglucose 6-dehydrogenase: HWN40_12905.
D-Glucuronolactone <=> D-Glucarate. D-Glucuronolactone + NAD+ + 2 H2O <=> D-Glucarate + NADH + H+ (R02957, EC 1.2.1.3). Catalysed by aldehyde dehydrogenase (NAD+): HWN40_05365.
2,5-Dioxopentanoate <=> 2-Oxoglutarate. 2,5-Dioxopentanoate + NADP+ + H2O <=> 2-Oxoglutarate + NADPH + H+ (R00264, EC 1.2.1.3). Catalysed by aldehyde dehydrogenase (NAD+): HWN40_05365.
